# Nutrient uptake > metal homeostasis > iron > chelation-based strategy uptake

Organism: Secale cereale
Source: MapMan bin assignment (PLAZA 5.0)

Nutrient uptake > metal homeostasis > iron > chelation-based strategy uptake > phytosiderophore biosynthesis (36):
GWHGASIY018119, GWHGASIY030393, GWHGASIY029758, GWHGASIY034313, GWHGASIY034321, GWHGASIY013084, GWHGASIY022490, GWHGASIY042362, GWHGASIY013113, GWHGASIY029756, GWHGASIY041765, GWHGASIY023545, GWHGASIY031521, GWHGASIY029755, GWHGASIY041895, GWHGASIY029759, GWHGASIY023539, GWHGASIY024018, GWHGASIY029847, GWHGASIY005003, GWHGASIY013112, GWHGASIY003801, GWHGASIY006364, GWHGASIY038303, GWHGASIY029429,
GWHGASIY006809, GWHGASIY028844, GWHGASIY011124, GWHGASIY006372, GWHGASIY029846, GWHGASIY022487, GWHGASIY038872, GWHGASIY003802, GWHGASIY029754, GWHGASIY023547, GWHGASIY023548

Nutrient uptake > metal homeostasis > iron > chelation-based strategy uptake > ferric cation-chelator transporter (YSL) (42):
- GWHGASIY000031
- GWHGASIY001763
- GWHGASIY006127
- GWHGASIY006128
- GWHGASIY006131
- GWHGASIY007261
- GWHGASIY007580
- GWHGASIY008645
- GWHGASIY008646
- GWHGASIY009239
- GWHGASIY009731
- GWHGASIY009732
- GWHGASIY009733
- GWHGASIY009738
- GWHGASIY010186
- GWHGASIY010187
- GWHGASIY010188
- GWHGASIY010749
- GWHGASIY010844
- GWHGASIY010846
- GWHGASIY010847
- GWHGASIY010848
- GWHGASIY011867
- GWHGASIY011890
- GWHGASIY014556
- GWHGASIY014560
- GWHGASIY015435
- GWHGASIY015436
- GWHGASIY023233
- GWHGASIY023235
- GWHGASIY028264
- GWHGASIY029791
- GWHGASIY032241
- GWHGASIY032244
- GWHGASIY032311
- GWHGASIY032350
- GWHGASIY032351
- GWHGASIY032352
- GWHGASIY036853
- GWHGASIY040611
- GWHGASIY040876
- GWHGASIY043628

Identifier: 25.4.2.2
Parent bin: Nutrient uptake > metal homeostasis > iron
Child terms with annotated genes: Nutrient uptake > metal homeostasis > iron > chelation-based strategy uptake > phytosiderophore biosynthesis (36); Nutrient uptake > metal homeostasis > iron > chelation-based strategy uptake > ferric cation-chelator transporter (YSL) (42)
